Organism: Pasteurella felis. Proteins placed by automatic annotation (unreviewed entries).

Sub-pathway: chorismate from D-erythrose 4-phosphate and phosphoenolpyruvate
Step 1 of 7: 3-deoxy-7-phosphoheptulonate synthase (EC 2.5.1.54). Genes: B0188_09135 (A0A1T0AWV0), B0188_03160 (A0A1T0B6G3)
  D-erythrose 4-phosphate + phosphoenolpyruvate + H2O = 7-phospho-2-dehydro-3-deoxy-D-arabino-heptonate + phosphate [RHEA:14717]
Step 2 of 7: 3-dehydroquinate synthase (EC 4.2.3.4). Genes: aroB (B0188_00330, A0A1T0BCR2)
  7-phospho-2-dehydro-3-deoxy-D-arabino-heptonate = 3-dehydroquinate + phosphate [RHEA:21968]
Step 3 of 7: 3-dehydroquinate dehydratase (EC 4.2.1.10). Genes: aroQ (B0188_06185, A0A1T0AZQ9)
  3-dehydroquinate = 3-dehydroshikimate + H2O [RHEA:21096]
Step 4 of 7: shikimate dehydrogenase (NADP(+)) (EC 1.1.1.25). Genes: aroE (B0188_08820, A0A1T0AXH1)
  shikimate + NADP(+) = 3-dehydroshikimate + NADPH + H(+) [RHEA:17737]
Step 5 of 7: shikimate kinase (EC 2.7.1.71). Genes: aroK (B0188_00335, A0A1T0BC62)
  shikimate + ATP = 3-phosphoshikimate + ADP + H(+) [RHEA:13121]
Step 6 of 7: 3-phosphoshikimate 1-carboxyvinyltransferase (EC 2.5.1.19). Genes: aroA (B0188_07160, A0A1T0AYZ6)
  3-phosphoshikimate + phosphoenolpyruvate = 5-O-(1-carboxyvinyl)-3-phosphoshikimate + phosphate [RHEA:21256]
Step 7 of 7: chorismate synthase (EC 4.2.3.5). Genes: aroC (B0188_10380, A0A1T0AVY0)
  5-O-(1-carboxyvinyl)-3-phosphoshikimate = chorismate + phosphate [RHEA:21020]

Pathway: chorismate biosynthesis (metabolic intermediate biosynthesis) in Pasteurella felis.
